# Protein modification > glycosylation > N-linked glycosylation > oligosaccharyl transferase (OST) complex > component OST3/6

Organism: Ceratophyllum demersum
Source: MapMan bin assignment (PLAZA 5.0)

Genes assigned to this bin (2):
- CDE05G0706
- CDE11G0393

Identifier: 18.1.1.5.3
Parent bin: Protein modification > glycosylation > N-linked glycosylation > oligosaccharyl transferase (OST) complex
